Uridine phosphorylase 2 (Uridine phosphorylase, Upp2, UniProt D4A9N9)

Organism: Rattus norvegicus
EC: 2.4.2.3

Reactions catalysed:
Uridine + Phosphate => Uracil + Ribose 1-phosphate

Function:
Catalyzes the reversible phosphorylytic cleavage of uridine and deoxyuridine to uracil and ribose- or deoxyribose-1-phosphate. The produced molecules are then utilized as carbon and energy sources or in the rescue of pyrimidine bases for nucleotide synthesis.